Tetrahydrofolate interconversion in Buttiauxella warmboldiae

Class: One-carbon metabolism. Proteins placed by automatic annotation (unreviewed entries).

Member: glycine hydroxymethyltransferase (EC 2.1.2.1). Genes: glyA (EHN07_09415, A0A3N5E0A9)
  (6R)-5,10-methylene-5,6,7,8-tetrahydrofolate + glycine + H2O = (6S)-5,6,7,8-tetrahydrofolate + L-serine [RHEA:15481]
Member: methylenetetrahydrofolate reductase (NADH) (EC 1.5.1.54); methylenetetrahydrofolate reductase [NAD(P)H] (EC 1.5.1.20). Genes: EHN07_00305 (A0A3N5EGH1)
  (6S)-5-methyl-5,6,7,8-tetrahydrofolate + NAD(+) = (6R)-5,10-methylene-5,6,7,8-tetrahydrofolate + NADH + H(+) [RHEA:19821]
Member: methenyltetrahydrofolate cyclohydrolase (EC 3.5.4.9); methylenetetrahydrofolate dehydrogenase (NADP(+)) (EC 1.5.1.5). Genes: folD (EHN07_11520, A0A3N5E598)
  (6R)-5,10-methenyltetrahydrofolate + H2O = (6R)-10-formyltetrahydrofolate + H(+) [RHEA:23700]
  (6R)-5,10-methylene-5,6,7,8-tetrahydrofolate + NADP(+) = (6R)-5,10-methenyltetrahydrofolate + NADPH [RHEA:22812]
